AMP biosynthesis via salvage pathway in Paracoccus seriniphilus

Class: Purine metabolism. Proteins placed by automatic annotation (unreviewed entries).

Sub-pathway: AMP from ADP
Step 1 of 1: adenylate kinase (EC 2.7.4.3). Genes: adk (SAMN05444959_11080, A0A239PYW5)
  AMP + ATP = 2 ADP [RHEA:12973]

Sub-pathway: AMP from adenine
Step 1 of 1: adenine phosphoribosyltransferase (EC 2.4.2.7). Genes: apt (SAMN05444959_11017, A0A239PYV0)
  AMP + diphosphate = 5-phospho-alpha-D-ribose 1-diphosphate + adenine [RHEA:16609]
